MapMan bin: Solute transport > channels > MIP family > X-intrinsic protein (XIP)
Species: Tripterygium wilfordii
Database: MapMan bin assignment (PLAZA 5.0)
Identifier: 24.3.1.5
Parent bin: Solute transport > channels > MIP family

Genes assigned to this bin (2):
- TWI75G1317
- TWI31G0060
